Valine, leucine and isoleucine biosynthesis - Diaphorobacter nitroreducens
KEGG pathway dpy00290
Organism: Diaphorobacter nitroreducens (Prokaryotes > Bacteria > Betaproteobacteria > Diaphorobacter)
Derived from the reference map by orthology, which does not show that the pathway is active here.
Class: Metabolism > Amino acid metabolism

[Valine/isoleucine biosynthesis, pyruvate => valine / 2-oxobutanoate => isoleucine (module M00019, complete in this genome)]
Step 1: Pyruvate => (S)-2-Acetolactate. (S)-2-Acetolactate + CO2 <=> 2 Pyruvate (R00226, EC 2.2.1.6). Catalysed by acetolactate synthase I/II/III large subunit: BA022_18295, BA022_03470, BA022_07290; acetolactate synthase I/III small subunit: BA022_03475.
Step 2: (S)-2-Acetolactate <=> 3-Hydroxy-3-methyl-2-oxobutanoic acid (R05071, EC 1.1.1.86). Catalysed by ketol-acid reductoisomerase: BA022_03480.
Step 3: 3-Hydroxy-3-methyl-2-oxobutanoic acid <=> (R)-2,3-Dihydroxy-3-methylbutanoate. (R)-2,3-Dihydroxy-3-methylbutanoate + NADP+ <=> 3-Hydroxy-3-methyl-2-oxobutanoic acid + NADPH + H+ (R04440, EC 1.1.1.86). Catalysed by ketol-acid reductoisomerase: BA022_03480.
Alternative to steps 2-3: (S)-2-Acetolactate => (R)-2,3-Dihydroxy-3-methylbutanoate. (R)-2,3-Dihydroxy-3-methylbutanoate + NADP+ <=> (S)-2-Acetolactate + NADPH + H+ (R04439, EC 1.1.1.86). Catalysed by ketol-acid reductoisomerase: BA022_03480.
Step 4: (R)-2,3-Dihydroxy-3-methylbutanoate => 3-Methyl-2-oxobutanoic acid. (R)-2,3-Dihydroxy-3-methylbutanoate <=> 3-Methyl-2-oxobutanoic acid + H2O (R04441, EC 4.2.1.9). Catalysed by dihydroxy-acid dehydratase: BA022_09855, BA022_09860.
Step 5: 3-Methyl-2-oxobutanoic acid => L-Valine. L-Valine + 2-Oxoglutarate <=> 3-Methyl-2-oxobutanoic acid + L-Glutamate (R01214, EC 2.6.1.42). Catalysed by branched-chain amino acid aminotransferase: BA022_13930.
Step 6: New starting compound: 2-Oxobutanoate => (S)-2-Aceto-2-hydroxybutanoate. Pyruvate + 2-Oxobutanoate <=> (S)-2-Aceto-2-hydroxybutanoate + CO2 (R08648, EC 2.2.1.6). Catalysed by acetolactate synthase I/II/III large subunit: BA022_18295, BA022_03470, BA022_07290; acetolactate synthase I/III small subunit: BA022_03475.
Step 7: (S)-2-Aceto-2-hydroxybutanoate <=> (R)-3-Hydroxy-3-methyl-2-oxopentanoate (R05069, EC 1.1.1.86). Catalysed by ketol-acid reductoisomerase: BA022_03480.
Step 8: (R)-3-Hydroxy-3-methyl-2-oxopentanoate <=> (R)-2,3-Dihydroxy-3-methylpentanoate. (R)-2,3-Dihydroxy-3-methylpentanoate + NADP+ <=> (R)-3-Hydroxy-3-methyl-2-oxopentanoate + NADPH + H+ (R05068, EC 1.1.1.86). Catalysed by ketol-acid reductoisomerase: BA022_03480.
Step 9: (R)-2,3-Dihydroxy-3-methylpentanoate => (S)-3-Methyl-2-oxopentanoic acid. (R)-2,3-Dihydroxy-3-methylpentanoate <=> (S)-3-Methyl-2-oxopentanoic acid + H2O (R05070, EC 4.2.1.9). Catalysed by dihydroxy-acid dehydratase: BA022_09855, BA022_09860.
Step 10: (S)-3-Methyl-2-oxopentanoic acid => L-Isoleucine. L-Isoleucine + 2-Oxoglutarate <=> (S)-3-Methyl-2-oxopentanoic acid + L-Glutamate (R02199, EC 2.6.1.42). Catalysed by branched-chain amino acid aminotransferase: BA022_13930.

[Leucine biosynthesis, 2-oxoisovalerate => 2-oxoisocaproate (module M00432, complete in this genome)]
Step 1: 3-Methyl-2-oxobutanoic acid + Acetyl-CoA => alpha-Isopropylmalate. alpha-Isopropylmalate + CoA <=> Acetyl-CoA + 3-Methyl-2-oxobutanoic acid + H2O (R01213, EC 2.3.3.13). Catalysed by 2-isopropylmalate synthase: BA022_03490, BA022_03495.
Step 2: alpha-Isopropylmalate <=> (2R,3S)-3-Isopropylmalate. alpha-Isopropylmalate <=> 2-Isopropylmaleate + H2O (R03968, EC 4.2.1.33). Catalysed by 3-isopropylmalate/(R)-2-methylmalate dehydratase large subunit: BA022_00850; 3-isopropylmalate/(R)-2-methylmalate dehydratase small subunit: BA022_00835. Then: (2R,3S)-3-Isopropylmalate <=> 2-Isopropylmaleate + H2O (R04001, EC 4.2.1.33). Catalysed by 3-isopropylmalate/(R)-2-methylmalate dehydratase large subunit: BA022_00850; 3-isopropylmalate/(R)-2-methylmalate dehydratase small subunit: BA022_00835.
Step 3: (2R,3S)-3-Isopropylmalate => 4-Methyl-2-oxopentanoate. (2R,3S)-3-Isopropylmalate + NAD+ <=> (2S)-2-Isopropyl-3-oxosuccinate + NADH + H+ (R04426, EC 1.1.1.85). Catalysed by 3-isopropylmalate dehydrogenase: BA022_00830. Then: 4-Methyl-2-oxopentanoate + CO2 <=> (2S)-2-Isopropyl-3-oxosuccinate (R01652). Non-enzymatic.

[Isoleucine biosynthesis, pyruvate => 2-oxobutanoate (module M00535, partly present)]
Step 1: Pyruvate => (R)-2-Methylmalate. Reaction R07399. No gene is listed for this step.
Step 2: (R)-2-Methylmalate => 2-Methylmaleate. (R)-2-Methylmalate <=> 2-Methylmaleate + H2O (R03896, EC 4.2.1.35). Catalysed by 3-isopropylmalate/(R)-2-methylmalate dehydratase large subunit: BA022_00850; 3-isopropylmalate/(R)-2-methylmalate dehydratase small subunit: BA022_00835.
Step 3: 2-Methylmaleate => D-erythro-3-Methylmalate. 2-Methylmaleate + H2O <=> D-erythro-3-Methylmalate (R03898, EC 4.2.1.35). Catalysed by 3-isopropylmalate/(R)-2-methylmalate dehydratase large subunit: BA022_00850; 3-isopropylmalate/(R)-2-methylmalate dehydratase small subunit: BA022_00835.
Step 4: D-erythro-3-Methylmalate => 2-Oxobutanoate. 2-Oxobutanoate + CO2 + NADH + H+ <=> D-erythro-3-Methylmalate + NAD+ (R00994, EC 1.1.1.85). Catalysed by 3-isopropylmalate dehydrogenase: BA022_00830.

[Further reactions]
L-Threonine => 2-Oxobutanoate. L-Threonine <=> 2-Oxobutanoate + Ammonia (R00996, EC 4.3.1.19). Catalysed by threonine dehydratase: BA022_11425, BA022_14440, BA022_16775.
3-Methyl-2-oxobutanoic acid <=> L-Valine. L-Valine + Pyruvate <=> 3-Methyl-2-oxobutanoic acid + L-Alanine (R01215, EC 2.6.1.66). Catalysed by alanine-synthesizing transaminase: BA022_00960.
L-Leucine <=> 4-Methyl-2-oxopentanoate. L-Leucine + 2-Oxoglutarate <=> 4-Methyl-2-oxopentanoate + L-Glutamate (R01090, EC 2.6.1.42). Catalysed by branched-chain amino acid aminotransferase: BA022_13930.

[Modules complete in this genome]
Valine/isoleucine biosynthesis, pyruvate => valine / 2-oxobutanoate => isoleucine (M00019)
Isoleucine biosynthesis, threonine => 2-oxobutanoate => isoleucine (M00570)
Leucine biosynthesis, 2-oxoisovalerate => 2-oxoisocaproate (M00432)
